Thymidylate biosynthesis in Pseudolabrys sp. FHR47

Genome GCF_005153485.1 (Alphaproteobacteria); 5 of 7 orthologous groups present.

- NrdD, Anaerobic ribonucleoside-triphosphate reductase (COG1328; EC 1.1.98.6): E8Q40_RS19855 (WP_137046156.1, 953 aa)
- Dcd, dCTP deaminase (COG0717; EC 3.5.4.13): E8Q40_RS01120 (WP_137042656.1, 245 aa), E8Q40_RS04660 (WP_137043288.1, 371 aa)
- Dut, dUTP pyrophosphatase (dUTPase) (COG0756; EC 3.6.1.23): E8Q40_RS01645 (WP_137046534.1, 143 aa)
- ThyA, Thymidylate synthase (COG0207; EC 2.1.1.45): E8Q40_RS07435 (WP_137043780.1, 264 aa)
- Tmk, Thymidylate kinase (COG0125; EC 2.7.4.9): E8Q40_RS11910 (WP_137044768.1, 223 aa)
Not found in this genome: Dut2 (COG4508), ThyX (COG1351)
